TRNA-queuosine biosynthesis in Priestia megaterium NBRC 15308 = ATCC 14581

Class: tRNA modification. Proteins placed by automatic annotation (unreviewed entries).

Member: preQ1 synthase (EC 1.7.1.13). Genes: queF (BG04_3573, A0A0B6AVN4)
  7-aminomethyl-7-carbaguanine + 2 NADP(+) = 7-cyano-7-carbaguanine + 2 NADPH + 3 H(+) [RHEA:13409]
Member: tRNA-guanosine(34) preQ1 transglycosylase (EC 2.4.2.29). Genes: tgt (BG04_1632, A0A0B6AS79)
  7-aminomethyl-7-carbaguanine + guanosine(34) in tRNA = 7-aminomethyl-7-carbaguanosine(34) in tRNA + guanine [RHEA:24104]
Member: S-adenosylmethionine:tRNA ribosyltransferase-isomerase (EC 2.4.99.17). Genes: queA (BG04_1633, A0A0B6AWG2)
  7-aminomethyl-7-carbaguanosine(34) in tRNA + S-adenosyl-L-methionine = epoxyqueuosine(34) in tRNA + adenine + L-methionine + 2 H(+) [RHEA:32155]
Member: epoxyqueuosine reductase (EC 1.17.99.6). Genes: queG (BG04_2731, A0A0B6AV81)
  epoxyqueuosine(34) in tRNA + AH2 = queuosine(34) in tRNA + A + H2O [RHEA:32159]
